UMP biosynthesis via de novo pathway in Mus musculus

Class: Pyrimidine metabolism. Proteins placed by automatic annotation (unreviewed entries).

Sub-pathway: (S)-dihydroorotate from bicarbonate
Step 2 of 3: aspartate carbamoyltransferase (EC 2.1.3.2). Genes: Cad (Q80VF8)
  carbamoyl phosphate + L-aspartate = N-carbamoyl-L-aspartate + phosphate + H(+) [RHEA:20013]
Step 2 of 3: aspartate carbamoyltransferase (EC 2.1.3.2); carbamoyl-phosphate synthase (glutamine-hydrolyzing) (EC 6.3.5.5); dihydroorotase (EC 3.5.2.3); carbamoyl-phosphate synthase (ammonia) (EC 6.3.4.16); glutaminase (EC 3.5.1.2). Genes: Cad (E9QAI5)
  carbamoyl phosphate + L-aspartate = N-carbamoyl-L-aspartate + phosphate + H(+) [RHEA:20013]
  hydrogencarbonate + L-glutamine + 2 ATP + H2O = carbamoyl phosphate + L-glutamate + 2 ADP + phosphate + 2 H(+) [RHEA:18633]
  (S)-dihydroorotate + H2O = N-carbamoyl-L-aspartate + H(+) [RHEA:24296]
  hydrogencarbonate + NH4(+) + 2 ATP = carbamoyl phosphate + 2 ADP + phosphate + 2 H(+) [RHEA:18029]
  L-glutamine + H2O = L-glutamate + NH4(+) [RHEA:15889]

Sub-pathway: orotate from (S)-dihydroorotate (quinone route)
Step 1 of 1: dihydroorotate dehydrogenase (quinone) (EC 1.3.5.2). Genes: Dhodh (E9Q1V3)
  (S)-dihydroorotate + a quinone = orotate + a quinol [RHEA:30187]

Sub-pathway: UMP from orotate
Step 2 of 2: orotidine-5'-phosphate decarboxylase (EC 4.1.1.23); orotate phosphoribosyltransferase (EC 2.4.2.10). Genes: Umps (Q3TVV7)
  orotidine 5'-phosphate + H(+) = UMP + CO2 [RHEA:11596]
  orotidine 5'-phosphate + diphosphate = orotate + 5-phospho-alpha-D-ribose 1-diphosphate [RHEA:10380]

Not placed at a step:
Other members. Genes: Dhodh (D3YZY5)
